EMBL GEMs Thioalkalivibrio thiocyanodenitrificans ARhD 1: NAD Metabolism
Organism: Thioalkalivibrio thiocyanodenitrificans ARhD 1
6 reactions and 3 genes.
The model file names no subsystems; reactions are grouped by the subsystem or pathway that their identifiers have in BiGG, VMH, KEGG or MetaCyc, so a group may be only a fragment of its pathway.

- ATP + Deamino-NAD+ + L-Glutamine + H2O → AMP + L-Glutamate + H+ + NAD+ + Diphosphate in the cytosol. Nicotinate-mononucleotide adenylyltransferase (EC 6.3.5.1), encoded by WP_018232360.1.
- H2O + NMN → Phosphate + N Ribosylnicotinamide C11H15N2O5 in the cytosol. Nicotinamide ribonucleotide phosphohydrolase (EC 3.1.3.5), encoded by WP_018232046.1 or WP_026186130.1.
- Phosphate + N Ribosylnicotinamide C11H15N2O5 ⇌ H+ + Nicotinamide + Alpha-D-Ribose 1-phosphate in the cytosol. Purine nucleoside phosphorylase (EC 2.4.2.1), no gene assigned.
- H+ + Nicotinate + Alpha-D-Ribose 1-phosphate → Phosphate + Nicotinate D-ribonucleoside in the cytosol. Nucleotide phosphatase (EC 2.4.2.1), no gene assigned.
- ATP + Nicotinate D-ribonucleoside → ADP + H+ + Nicotinate D-ribonucleotide in the cytosol. Nicotinate D-ribonucleotide synthase (ATP) (EC 2.7.1.173), encoded by WP_026186130.1.
- H2O + Nicotinate D-ribonucleotide → Phosphate + Nicotinate D-ribonucleoside in the cytosol. 5'-nucleotidase (EC 3.1.3.5), encoded by WP_018232046.1.

Genes: WP_018232360.1, WP_026186130.1, WP_018232046.1